Lipopolysaccharide biosynthesis in Rickettsia australis str. Cutlack

Class: Bacterial outer membrane biogenesis. Proteins placed by automatic annotation (unreviewed entries).

Member: 3-deoxy-8-phosphooctulonate synthase (EC 2.5.1.55). Genes: kdsA (MC5_00670, H8K931)
  D-arabinose 5-phosphate + phosphoenolpyruvate + H2O = 3-deoxy-alpha-D-manno-2-octulosonate-8-phosphate + phosphate [RHEA:14053]
Member: 3-deoxy-manno-octulosonate cytidylyltransferase (EC 2.7.7.38). Genes: kdsB (MC5_05225, H8K7T8)
  3-deoxy-alpha-D-manno-oct-2-ulosonate + CTP = CMP-3-deoxy-beta-D-manno-octulosonate + diphosphate [RHEA:23448]
